MapMan bin: RNA processing > RNA surveillance > exosome complex > EXO9 core complex > component RRP46
Species: Glycine max
Database: MapMan bin assignment (PLAZA 5.0)
Identifier: 16.4.1.1.6
Parent bin: RNA processing > RNA surveillance > exosome complex > EXO9 core complex

Genes assigned to this bin (3):
- LOC100815140 (exosome complex exonuclease RRP46 homolog)
- LOC100801484 (exosome complex exonuclease RRP46 homolog)
- Glyma.17G169500
